Organism: Helianthus annuus
Source: MapMan bin assignment (PLAZA 5.0)

Genes assigned to this bin (2):
- HanXRQChr01g0009931
- HanXRQChr08g0213401

MapMan bin: Protein biosynthesis > organelle machinery > mitochondrial ribosome > large ribosomal subunit proteome > component mtRPL24
Identifier: 17.7.1.1.23
Parent bin: Protein biosynthesis > organelle machinery > mitochondrial ribosome > large ribosomal subunit proteome
